One subsystem of EMBL GEMs Mucilaginibacter lappiensis ATCC BAA 1855, a genome-scale metabolic model of Mucilaginibacter lappiensis ATCC BAA 1855: 3 reactions and 5 genes.
The model file names no subsystems; reactions are grouped by the subsystem or pathway that their identifiers have in BiGG, VMH, KEGG or MetaCyc, so a group may be only a fragment of its pathway.

1. Acetoin dehydrogenase, EC 1.1.1.303
   Nicotinamide adenine dinucleotide + R Acetoin → H+ + Nicotinamide adenine dinucleotide - reduced + Diacetyl  (cytosol)
   Genes: WP_076372440.1

2. Acetoin dehydrogenase
   Nicotinamide adenine dinucleotide phosphate + R Acetoin → H+ + Nicotinamide adenine dinucleotide phosphate - reduced + Diacetyl  (cytosol)
   Genes: WP_076372440.1

3. HCO3 equilibration reaction, EC 4.2.1.1
   CO2 + H2O ⇌ H+ + Bicarbonate  (cytosol)
   Genes: WP_076373298.1 or WP_076377353.1 or WP_076377357.1 or WP_084192338.1 (can also be spontaneous)

Genes: WP_076372440.1, WP_076373298.1, WP_076377353.1, WP_076377357.1, WP_084192338.1

Subsystem: Butanoate metabolism